Organism: Musa acuminata
Source: MapMan bin assignment (PLAZA 5.0)

Genes assigned to this bin (1):
- Ma08_g02030

MapMan bin: Protein homeostasis > ubiquitin-proteasome system > N-degron pathways > Pro/N-degron pathway > GID ubiquitination complex > N-recognin component GID4/GID10
Identifier: 19.2.1.3.1.4
Parent bin: Protein homeostasis > ubiquitin-proteasome system > N-degron pathways > Pro/N-degron pathway > GID ubiquitination complex
